# Cell cycle organisation > cytokinesis > phragmoplast microtubule organization > microtubule-based motor protein (Kinesin-10)

Organism: Malus domestica
Source: MapMan bin assignment (PLAZA 5.0)

Genes assigned to this bin (2):
- MD16G1221700
- MD13G1216300

Identifier: 13.4.3.4
Parent bin: Cell cycle organisation > cytokinesis > phragmoplast microtubule organization
